Fatty Acid Degradation in unclassified Oscillospiraceae (metagenomic species pangenome msp_1173c)
Subsystem of Gut microbiome atlas model msp_1173c, a genome-scale metabolic model of unclassified Oscillospiraceae (metagenomic species pangenome msp_1173c). It holds 11 reactions.
The model file names no subsystems; reactions are grouped by the subsystem or pathway that their identifiers have in BiGG, VMH, KEGG or MetaCyc, so a group may be only a fragment of its pathway.

1. Acetyl-CoA:acetyl-CoA C-acetyltransferase, EC 2.3.1.16, 2.3.1.9
   CoA + Acetoacetyl-CoA -> 2 Acetyl-CoA  (cytosol)

2. Palmitoyl-CoA:oxygen 2-oxidoreductase, EC 1.3.3.6, 1.3.99.3, 1.3.99.13, 1.3.99.-
   FADH2 + (2E)-Hexadecenoyl-CoA -> FAD + Palmitoyl-CoA  (cytosol)

3. (S)-3-Hydroxybutanoyl-CoA hydro-lyase, EC 4.2.1.17
   (S)-3-Hydroxybutyryl-CoA <-> H2O + Crotonyl-CoA  (cytosol)

4. Butanoyl-CoA:oxygen 2-oxidoreductase, EC 1.3.3.6, 1.3.99.2, 1.3.99.3, 1.3.99.-
   Crotonyl-CoA + FADH2 -> FAD + Butyryl-CoA  (cytosol)

5. Octanoyl-CoA:oxygen 2-oxidoreductase, EC 1.3.3.6, 1.3.99.3, 1.3.99.13, 1.3.99.-
   FADH2 + (2E)-Octenoyl-CoA -> FAD + Octanoyl-CoA  (cytosol)

6. Lauroyl-CoA:(acceptor) 2,3-oxidoreductase, EC 1.3.3.6, 1.3.99.3, 1.3.99.13, 1.3.99.-
   FADH2 + (2E)-Dodecenoyl-CoA -> FAD + Lauroyl-CoA  (cytosol)

7. Tetradecanoyl-CoA:(acceptor) 2,3-oxidoreductase, EC 1.3.3.6, 1.3.99.3, 1.3.99.13, 1.3.99.-
   FADH2 + (2E)-Tetradecenoyl-CoA -> FAD + Myristoyl-CoA  (cytosol)

8. Hexanoyl-CoA:(acceptor) 2,3-oxidoreductase, EC 1.3.3.6, 1.3.99.2, 1.3.99.3, 1.3.99.13, 1.3.99.-
   FADH2 + (2E)-Hexenoyl-CoA -> FAD + Hexanoyl-CoA  (cytosol)

9. Decanoyl-CoA:(acceptor) 2,3-oxidoreductase, EC 1.3.3.6, 1.3.99.3, 1.3.99.13, 1.3.99.-
   FADH2 + (2E)-Decenoyl-CoA -> FAD + Decanoyl-CoA  (cytosol)

10. primary_alcohol:NAD+ oxidoreductase, EC 1.1.1.1, 1.1.1.71
   NADH + H+ + RCHO -> NAD + 1-Alcohol  (cytosol)

11. Rubredoxin:NAD+ oxidoreductase, EC 1.18.1.1, 1.18.1.4
   NAD + Reduced rubredoxin <-> NADH + H+ + Oxidized rubredoxin  (cytosol)